Pathway: Citrate cycle (TCA cycle) - Klebsiella variicola DSM 15968
KEGG pathway kvq00020
Organism: Klebsiella variicola DSM 15968 (Prokaryotes > Bacteria > Enterobacteria > Klebsiella)
Projected from a reference pathway through KEGG orthologs, so not all of it need apply to this organism.
Class: Metabolism > Carbohydrate metabolism

The citrate cycle (TCA cycle, Krebs cycle) is an important aerobic pathway for the final steps of the oxidation of carbohydrates and fatty acids. The cycle starts with acetyl-CoA, the activated form of acetate, derived from glycolysis and pyruvate oxidation for carbohydrates and from beta oxidation of fatty acids. The two-carbon acetyl group in acetyl-CoA is transferred to the four-carbon compound of oxaloacetate to form the six-carbon compound of citrate. In a series of reactions two carbons in citrate are oxidized to CO2 and the reaction pathway supplies NADH for use in the oxidative phosphorylation and other metabolic processes. The pathway also supplies important precursor metabolites including 2-oxoglutarate. At the end of the cycle the remaining four-carbon part is transformed back to oxaloacetate. According to the genome sequence data, many organisms seem to lack genes for the full cycle, but contain genes for specific segments.

[Citrate cycle (TCA cycle, Krebs cycle) (module M00009, complete in this genome)]
1) Acetyl-CoA + Oxaloacetate <=> Citrate. Citrate + CoA <=> Acetyl-CoA + H2O + Oxaloacetate (R00351, EC 2.3.3.1). Catalysed by citrate synthase: SP68_20930, SP68_22200.
2) Citrate <=> Isocitrate. Citrate <=> cis-Aconitate + H2O (R01325, EC 4.2.1.3). Catalysed by aconitate hydratase 2 / 2-methylisocitrate dehydratase: SP68_19085; aconitate hydratase A / 2-methylisocitrate dehydratase: SP68_25390. Then: Isocitrate <=> cis-Aconitate + H2O (R01900, EC 4.2.1.3). Catalysed by aconitate hydratase 2 / 2-methylisocitrate dehydratase: SP68_19085; aconitate hydratase A / 2-methylisocitrate dehydratase: SP68_25390. Alternatively: Citrate <=> Isocitrate (R01324, EC 4.2.1.3). Catalysed by aconitate hydratase 2 / 2-methylisocitrate dehydratase: SP68_19085; aconitate hydratase A / 2-methylisocitrate dehydratase: SP68_25390.
3) Isocitrate => 2-Oxoglutarate. Isocitrate + NADP+ <=> Oxalosuccinate + NADPH + H+ (R01899, EC 1.1.1.42). Catalysed by isocitrate dehydrogenase: SP68_24265. Then: Oxalosuccinate <=> 2-Oxoglutarate + CO2 (R00268, EC 1.1.1.42). Catalysed by isocitrate dehydrogenase: SP68_24265. Alternatively: Isocitrate + NADP+ <=> 2-Oxoglutarate + CO2 + NADPH + H+ (R00267, EC 1.1.1.42). Catalysed by isocitrate dehydrogenase: SP68_24265.
4) 2-Oxoglutarate + Enzyme N6-(lipoyl)lysine => [Dihydrolipoyllysine-residue succinyltransferase] S-succinyldihydrolipoyllysine. 2-Oxoglutarate + Thiamin diphosphate <=> 3-Carboxy-1-hydroxypropyl-ThPP + CO2 (R00621, EC 1.2.4.2). Catalysed by 2-oxoglutarate dehydrogenase E1 component: SP68_22225. Then: 3-Carboxy-1-hydroxypropyl-ThPP + Enzyme N6-(lipoyl)lysine <=> [Dihydrolipoyllysine-residue succinyltransferase] S-succinyldihydrolipoyllysine + Thiamin diphosphate (R03316, EC 1.2.4.2). Catalysed by 2-oxoglutarate dehydrogenase E1 component: SP68_22225. Alternatively: 2-Oxoglutarate + Enzyme N6-(lipoyl)lysine <=> [Dihydrolipoyllysine-residue succinyltransferase] S-succinyldihydrolipoyllysine + CO2 (R01700, EC 1.2.4.2). Catalysed by 2-oxoglutarate dehydrogenase E1 component: SP68_22225.
5) [Dihydrolipoyllysine-residue succinyltransferase] S-succinyldihydrolipoyllysine <=> Succinyl-CoA + Enzyme N6-(dihydrolipoyl)lysine. Succinyl-CoA + Enzyme N6-(dihydrolipoyl)lysine <=> CoA + [Dihydrolipoyllysine-residue succinyltransferase] S-succinyldihydrolipoyllysine (R02570, EC 2.3.1.61). Catalysed by 2-oxoglutarate dehydrogenase E2 component (dihydrolipoamide succinyltransferase): SP68_22230.
6) Enzyme N6-(dihydrolipoyl)lysine <=> Enzyme N6-(lipoyl)lysine. Enzyme N6-(dihydrolipoyl)lysine + NAD+ <=> Enzyme N6-(lipoyl)lysine + NADH + H+ (R07618, EC 1.8.1.4). Catalysed by dihydrolipoyl dehydrogenase: SP68_19065, SP68_19795.
7) Succinyl-CoA <=> Succinate. ATP + Succinate + CoA <=> ADP + Orthophosphate + Succinyl-CoA (R00405, EC 6.2.1.5). Catalysed by succinyl-CoA synthetase alpha subunit: SP68_22240; succinyl-CoA synthetase beta subunit: SP68_22235.
8) Succinate <=> Fumarate. Quinone + Succinate <=> Hydroquinone + Fumarate (R02164, EC 1.3.5.1). Catalysed by succinate dehydrogenase flavoprotein subunit: SP68_22215; succinate dehydrogenase iron-sulfur subunit: SP68_22220; succinate dehydrogenase cytochrome b subunit: sdhC (SP68_22205); succinate dehydrogenase membrane anchor subunit: SP68_22210; succinate dehydrogenase flavoprotein subunit: SP68_16870; succinate dehydrogenase iron-sulfur subunit: SP68_16865; succinate dehydrogenase subunit C: SP68_16860; succinate dehydrogenase subunit D: SP68_16855.
9) Fumarate <=> (S)-Malate. (S)-Malate <=> Fumarate + H2O (R01082, EC 4.2.1.2). Catalysed by fumarate hydratase D: SP68_04290; fumarate hydratase, class I: SP68_00985, SP68_01140; fumarate hydratase, class II: SP68_00990.
10) (S)-Malate => Oxaloacetate. (S)-Malate + NAD+ <=> Oxaloacetate + NADH + H+ (R00342, EC 1.1.1.37). Catalysed by malate dehydrogenase: SP68_12375. Alternatively: (S)-Malate + Quinone <=> Oxaloacetate + Hydroquinone (R00361, EC 1.1.5.4). Catalysed by malate dehydrogenase (quinone): SP68_01175, SP68_07200.

[Pyruvate oxidation, pyruvate => acetyl-CoA (module M00307, complete in this genome)]
1) Pyruvate + Thiamin diphosphate => 2-(alpha-Hydroxyethyl)thiamine diphosphate. Pyruvate + Thiamin diphosphate <=> 2-(alpha-Hydroxyethyl)thiamine diphosphate + CO2 (R00014, EC 1.2.4.1). Catalysed by pyruvate dehydrogenase E1 component: SP68_19055.
2) 2-(alpha-Hydroxyethyl)thiamine diphosphate + Enzyme N6-(lipoyl)lysine <=> [Dihydrolipoyllysine-residue acetyltransferase] S-acetyldihydrolipoyllysine + Thiamin diphosphate (R03270, EC 1.2.4.1). Catalysed by pyruvate dehydrogenase E1 component: SP68_19055.
3) [Dihydrolipoyllysine-residue acetyltransferase] S-acetyldihydrolipoyllysine <=> Acetyl-CoA + Enzyme N6-(dihydrolipoyl)lysine. Acetyl-CoA + Enzyme N6-(dihydrolipoyl)lysine <=> CoA + [Dihydrolipoyllysine-residue acetyltransferase] S-acetyldihydrolipoyllysine (R02569, EC 2.3.1.12). Catalysed by pyruvate dehydrogenase E2 component (dihydrolipoyllysine-residue acetyltransferase): aceF (SP68_19060), SP68_19800.
Alternative to steps 1-3: Pyruvate => Acetyl-CoA. Pyruvate + CoA + NAD+ <=> Acetyl-CoA + CO2 + NADH + H+ (R00209, EC 1.2.1.104). Catalysed by pyruvate dehydrogenase E1 component: SP68_19055; dihydrolipoyl dehydrogenase: SP68_19065, SP68_19795; pyruvate dehydrogenase E2 component (dihydrolipoyllysine-residue acetyltransferase): aceF, SP68_19800. Alternatively: 2 Reduced ferredoxin + Acetyl-CoA + CO2 + 2 H+ <=> 2 Oxidized ferredoxin + Pyruvate + CoA (R01196, EC 1.2.7.1). Catalysed by pyruvate-ferredoxin/flavodoxin oxidoreductase: SP68_00590, SP68_06260. Alternatively: Pyruvate + CoA + Oxidized flavodoxin <=> Acetyl-CoA + CO2 + Reduced flavodoxin (R10866, EC 1.2.8.1). Catalysed by pyruvate-ferredoxin/flavodoxin oxidoreductase: SP68_00590, SP68_06260.
4) Enzyme N6-(dihydrolipoyl)lysine <=> Enzyme N6-(lipoyl)lysine. Reaction R07618 (SP68_19065, SP68_19795), as in step 6 of module M00009.

[Further reactions]
Oxaloacetate => Phosphoenolpyruvate. ATP + Oxaloacetate <=> ADP + Phosphoenolpyruvate + CO2 (R00341, EC 4.1.1.49). Catalysed by phosphoenolpyruvate carboxykinase (ATP): SP68_05035, SP68_13010.

[Compounds on the reference map, across all species]
Pyruvate; Acetyl-CoA; 2-Oxoglutarate; Oxaloacetate; Succinate; Thiamin diphosphate; Phosphoenolpyruvate; Succinyl-CoA; Fumarate; (S)-Malate; Citrate; Isocitrate; cis-Aconitate; 2-(alpha-Hydroxyethyl)thiamine diphosphate; Oxalosuccinate; 3-Carboxy-1-hydroxypropyl-ThPP; Enzyme N6-(lipoyl)lysine; Enzyme N6-(dihydrolipoyl)lysine; [Dihydrolipoyllysine-residue succinyltransferase] S-succinyldihydrolipoyllysine; [Dihydrolipoyllysine-residue acetyltransferase] S-acetyldihydrolipoyllysine

[Modules complete in this genome]
Citrate cycle, first carbon oxidation, oxaloacetate => 2-oxoglutarate (M00010)
Citrate cycle, second carbon oxidation, 2-oxoglutarate => oxaloacetate (M00011)
Gluconeogenesis, oxaloacetate => fructose-6P (M00003)
Citrate cycle (TCA cycle, Krebs cycle) (M00009)
Pyruvate oxidation, pyruvate => acetyl-CoA (M00307)

[Related pathways]
Glycolysis / Gluconeogenesis; Ascorbate and aldarate metabolism; Fatty acid biosynthesis; Fatty acid degradation; Oxidative phosphorylation; Arginine biosynthesis; Alanine, aspartate and glutamate metabolism; Valine, leucine and isoleucine degradation; Tyrosine metabolism; D-Amino acid metabolism; Glyoxylate and dicarboxylate metabolism
